JAM3
Organism: Macaca mulatta

Ligands in cell-cell communication lists:
1. JAM2: listed by ConnectomeDB2025; inferred from the human pair; PMID 12070135, 16093349, 24357068
2. JAM3: listed by ConnectomeDB2025; inferred from the human pair; PMID 16118203